MapMan bin: Amino acid metabolism > biosynthesis > aspartate family > aspartate-derived amino acids > isoleucine > acetolactate synthase complex > catalytic subunit
Species: Saccharum spontaneum
Database: MapMan bin assignment (PLAZA 5.0)
Identifier: 4.1.2.2.8.3.1
Parent bin: Amino acid metabolism > biosynthesis > aspartate family > aspartate-derived amino acids > isoleucine > acetolactate synthase complex

Genes assigned to this bin (2):
- Sspon.04G0011740-2C
- Sspon.04G0011740-1A
